Protein modification > phosphorylation > CAMK protein kinase superfamily > SNF1-related SnRK1 kinase complex > regulatory subunit beta
Solanum lycopersicum, MapMan bin assignment (MapMan store resource 539)

Identifier: 18.4.5.1.2
Parent bin: Protein modification > phosphorylation > CAMK protein kinase superfamily > SNF1-related SnRK1 kinase complex

Genes assigned to this bin (6):
- LOC101255080 (SNF1-related protein kinase regulatory subunit beta-3)
- GAL83 (SNF1 kinase complex anchoring protein)
- Sip1 (SNF1-related kinase complex anchoring protein SIP1)
- Solyc06g010260
- LOC101055581 (Tau1)
- LOC101055582 (Tau2)
